ethanol degradation I in Roseitalea porphyridii
Subsystem of Roseitalea-porphyridii (paromita98/RECONSTRUCTION-OF-GENOME-SCALE-METABOLIC-MODEL), a genome-scale metabolic model of Roseitalea porphyridii. It holds 19 reactions and 2 genes.

1. Ethanol:NAD+ oxidoreductase, EC 1.1.1.1
   NAD + Ethanol ⇌ H+ + NADH + Acetaldehyde  (cytosol)
   Genes: NZ_CP036532_1_1157772_1158878

2. acetaldehyde:NAD+ oxidoreductase (CoA-acetylating), EC 1.2.1.10
   NAD + CoA + Acetaldehyde ⇌ H+ + NADH + Acetyl-CoA  (cytosol)

3. Glycerol:NAD+ oxidoreductase, EC 1.1.1.1
   NAD + Glycerol ⇌ H+ + NADH + D-Glyceraldehyde  (cytosol)
   Genes: NZ_CP036532_1_1157772_1158878

4. butanal:NAD+ oxidoreductase (CoA-acylating), EC 1.2.1.10
   NAD + CoA + Butanal ⇌ H+ + NADH + Butyryl-CoA  (cytosol)

5. Retinol:NAD+ oxidoreductase, EC 1.1.1.105
   NAD + Retinol ⇌ H+ + NADH + Retinal  (cytosol)
   Genes: NZ_CP036532_1_1157772_1158878 or NZ_CP036532_1_3197642_3196818

6. Propane-1,3-diol:NAD+ 1-oxidoreductase, EC 1.1.1.1
   H+ + NADH + Propanal ⇌ NAD + Optal  (cytosol)
   Genes: NZ_CP036532_1_1157772_1158878

7. Phenylethylalcohol:NAD+ oxidoreductase, EC 1.1.1.1
   NAD + 2-phenylethanol ⇌ H+ + NADH + alpha-Tolualdehyde  (cytosol)
   Genes: NZ_CP036532_1_1157772_1158878

8. 4-Hydroxyphenylethanol:NAD+ oxidoreductase, EC 1.1.1.1
   NAD + Tyrosol ⇌ H+ + NADH + 4-Hydroxyphenylacetaldehyde  (cytosol)
   Genes: NZ_CP036532_1_1157772_1158878

9. rxn03282, EC 1.1.1.1
   NAD + 5beta-Cholestane-3alpha,7alpha,26-triol ⇌ H+ + NADH + 3alpha,7alpha-Dihydroxy-5beta-cholestan-26-al  (cytosol)
   Genes: NZ_CP036532_1_1157772_1158878

10. 3,4-Dihydroxyphenylethyleneglycol:NAD+ oxidoreductase, EC 1.1.1.1
   NAD + 3,4-Dihydroxyphenylethyleneglycol ⇌ H+ + NADH + 3,4-Dihydroxymandelaldehyde  (cytosol)
   Genes: NZ_CP036532_1_1157772_1158878

11. 3-Methylbutanol:NAD(P) oxidoreductase, EC 1.1.1.1
   NAD + Isoamyl alcohol ⇌ H+ + NADH + 3-Methylbutanal  (cytosol)
   Genes: NZ_CP036532_1_1157772_1158878

12. 1-hydroxymethylnaphthalene:NAD+ oxidoreductase, EC 1.1.1.1
   NAD + 1-Naphthalenemethanol ⇌ H+ + NADH + 1-Naphthaldehyde  (cytosol)
   Genes: NZ_CP036532_1_1157772_1158878

13. (2-naphthyl)methanol:NAD+ oxidoreductase, EC 1.1.1.1
   NAD + (2-Naphthyl)methanol ⇌ H+ + NADH + 2-Naphthaldehyde  (cytosol)
   Genes: NZ_CP036532_1_1157772_1158878

14. Trichloroethanol:NAD+ oxidoreductase, EC 1.1.1.1
   H+ + NADH + Chloral hydrate → H2O + NAD + Trichloroethanol  (cytosol)
   Genes: NZ_CP036532_1_1157772_1158878

15. alcophosphamide:NAD+ oxidoreductase, EC 1.1.1.1
   H+ + NADH + Aldophosphamide ⇌ NAD + Alcophosphamide  (cytosol)
   Genes: NZ_CP036532_1_1157772_1158878

16. 2-phenyl-1,3-propanediol monocarbamate:NAD+ oxidoreductase, EC 1.1.1.1
   NAD + 2-Phenyl-1,3-propanediol monocarbamate ⇌ H+ + NADH + 3-Carbamoyl-2-phenylpropionaldehyde  (cytosol)
   Genes: NZ_CP036532_1_1157772_1158878

17. 4-hydroxy-5-phenyltetrahydro-1,3-oxazin-2-one:NAD+ oxidoreductase, EC 1.1.1.1
   NAD + 4-Hydroxy-5-phenyltetrahydro-1,3-oxazin-2-one ⇌ H+ + NADH + 5-Phenyl-1,3-oxazinane-2,4-dione  (cytosol)
   Genes: NZ_CP036532_1_1157772_1158878

18. trans-3-Chloro-2-propene-1-ol:NAD+ oxidoreductase, EC 1.1.1.1
   NAD + trans-3-Chloro-2-propene-1-ol ⇌ H+ + NADH + 3-Chloroallyl aldehyde  (cytosol)
   Genes: NZ_CP036532_1_1157772_1158878

19. cis-3-Chloro-2-propene-1-ol:NAD+ oxidoreductase, EC 1.1.1.1
   NAD + cis-3-Chloro-2-propene-1-ol ⇌ H+ + NADH + cis-3-Chloroallyl aldehyde  (cytosol)
   Genes: NZ_CP036532_1_1157772_1158878